# Vibrio sp. CB2-10

Carbohydrate-active enzymes of this genome, by CAZy family (locus or protein name [GenBank protein]).
Taxonomy ID: 3387217
Lineage: cellular organisms; Bacteria; Pseudomonadati; Pseudomonadota; Gammaproteobacteria; Vibrionales; Vibrionaceae; Vibrio; unclassified Vibrio
Glycoside Hydrolases (GH) in 75 proteins; GlycosylTransferases (GT) in 32 proteins; Polysaccharide Lyases (PL) in 7 proteins; Carbohydrate Esterases (CE) in 6 proteins; Auxiliary Activitys (AA) in 1 proteins; Carbohydrate-Binding Modules (CBM) in 31 proteins

GH1
  ACNUDM_21610 [XPL47103.1]
  ACNUDM_21340 [XPL47050.1]
  ACNUDM_05830 [XPL46361.1]
  ACNUDM_10315 (AscB) [XPL44388.1]
  ACNUDM_18175 [XPL48139.1]
GH2
  ACNUDM_23230 [XPL47414.1]
GH3
  ACNUDM_05155 [XPL46234.1]
  ACNUDM_10420 [XPL44408.1]
  ACNUDM_21275 [XPL47037.1]
  ACNUDM_05965 [XPL46386.1]
  ACNUDM_12215 (NagZ) [XPL44725.1]
GH4
  ACNUDM_05245 [XPL46251.1]
  ACNUDM_14650 [XPL45140.1]
  ACNUDM_00855 [XPL45435.1]
  ACNUDM_05400 [XPL46281.1]
GH5+CBM6
  ACNUDM_05865 [XPL46368.1]
GH8
  ACNUDM_01705 (BcsZ) [XPL45582.1]
GH9
  ACNUDM_01535 [XPL46708.1]
GH13
  ACNUDM_07920 [XPL43938.1]
  ACNUDM_15215 [XPL45233.1]
  ACNUDM_21685 [XPL47117.1]
  ACNUDM_22015 [XPL47180.1]
  ACNUDM_21715 [XPL47123.1]
  ACNUDM_21505 [XPL47082.1]
  ACNUDM_18845 [XPL48260.1]
  ACNUDM_02660 (TreC) [XPL45766.1]
  ACNUDM_10405 [XPL44405.1]
  ACNUDM_24210 [XPL47600.1]
GH16
  ACNUDM_21190 [XPL47020.1]
  ACNUDM_05795 [XPL46356.1]
  ACNUDM_21180 [XPL47018.1]
GH18+CBM5
  ACNUDM_11780 [XPL44650.1]
  ACNUDM_20520 [XPL48535.1]
GH19
  ACNUDM_14725 [XPL45153.1]
GH20
  ACNUDM_21960 [XPL47169.1]
  ACNUDM_16010 [XPL47730.1]
  ACNUDM_01525 [XPL45548.1]
  ACNUDM_02785 [XPL46714.1]
GH23
  ACNUDM_12995 (MltC) [XPL44868.1]
  ACNUDM_14625 [XPL46814.1]
  ACNUDM_12180 (SltY) [XPL44718.1]
  ACNUDM_08450 [XPL44040.1]
  ACNUDM_17065 [XPL47927.1]
  ACNUDM_08395 [XPL44029.1]
  ACNUDM_12150 [XPL46792.1]
  ACNUDM_11550 (MltF) [XPL44605.1]
GH23+CBM50+CBM50+CBM50
  ACNUDM_02860 [XPL45804.1]
GH32
  ACNUDM_15750 [XPL47679.1]
  ACNUDM_22700 [XPL47311.1]
GH36
  ACNUDM_09330 [XPL44206.1]
  ACNUDM_23260 [XPL47420.1]
GH38
  ACNUDM_16435 (MngB) [XPL47810.1]
  ACNUDM_24215 [XPL47601.1]
GH43
  ACNUDM_05945 [XPL46382.1]
GH43+CBM91
  ACNUDM_05950 [XPL46383.1]
  ACNUDM_05935 [XPL46380.1]
GH73
  ACNUDM_03660 (FlgJ) [XPL45957.1]
GH77
  ACNUDM_24190 (MalQ) [XPL47596.1]
GH88
  ACNUDM_15805 [XPL47690.1]
GH94
  ACNUDM_05840 [XPL46363.1]
  ACNUDM_05125 [XPL46228.1]
  ACNUDM_08410 [XPL44032.1]
  ACNUDM_01520 [XPL45547.1]
GH103
  ACNUDM_11210 [XPL44539.1]
GH116
  ACNUDM_05850 [XPL46365.1]
GH149
  ACNUDM_21240 [XPL47030.1]
GHnc
  ACNUDM_02035 [XPL45646.1]
  ACNUDM_07065 [XPL46593.1]
GT1
  ACNUDM_01930 [XPL45625.1]
GT2
  ACNUDM_00200 [XPL46829.1]
  ACNUDM_09510 [XPL44239.1]
  ACNUDM_01695 (BcsA) [XPL45580.1]
  ACNUDM_00210 [XPL45317.1]
  ACNUDM_17675 [XPL48577.1]
  ACNUDM_09545 (ArnC) [XPL44246.1]
  ACNUDM_09450 [XPL44228.1]
  ACNUDM_00425 [XPL45356.1]
  ACNUDM_00260 [XPL45326.1]
GT4
  ACNUDM_09505 [XPL44238.1]
  ACNUDM_09440 [XPL44226.1]
  ACNUDM_09480 [XPL44233.1]
GT4+CE4
  ACNUDM_00270 [XPL45328.1]
GT5
  ACNUDM_09690 (GlgA) [XPL44273.1]
GT9
  ACNUDM_00265 (WaaF) [XPL45327.1]
  ACNUDM_00195 [XPL45316.1]
  ACNUDM_00205 [XPL46830.1]
GT19
  ACNUDM_11435 (LpxB) [XPL44584.1]
GT28
  ACNUDM_12420 (MurG) [XPL44765.1]
GT30
  ACNUDM_00245 (WaaA) [XPL45323.1]
GT35
  ACNUDM_24185 [XPL47595.1]
GT51
  ACNUDM_12550 (MrcB) [XPL44788.1]
  ACNUDM_22140 (MtgA) [XPL47205.1]
  ACNUDM_00605 [XPL45389.1]
GT83
  ACNUDM_09530 (ArnT) [XPL44243.1]
GT119
  ACNUDM_03480 (RodA) [XPL45922.1]
  ACNUDM_12425 (FtsW) [XPL44766.1]
  ACNUDM_02705 (RodA) [XPL45775.1]
GT121
  ACNUDM_00240 [XPL45322.1]
GTnc
  ACNUDM_09495 [XPL44236.1]
  ACNUDM_00380 [XPL45348.1]
PL7
  ACNUDM_09840 [XPL44302.1]
PL15
  ACNUDM_19850 [XPL48449.1]
PL17
  ACNUDM_16060 [XPL47739.1]
  ACNUDM_19875 [XPL48454.1]
  ACNUDM_24295 [XPL47615.1]
PL38
  ACNUDM_24320 [XPL47619.1]
CE4
  ACNUDM_06160 (PuuE) [XPL46422.1]
CE4+CBM12+CBM12
  ACNUDM_00835 [XPL45431.1]
CE9
  ACNUDM_23360 (NagA) [XPL47440.1]
  ACNUDM_02520 (NagA) [XPL45738.1]
CE11
  ACNUDM_12395 (LpxC) [XPL44760.1]
AA10+CBM73
  ACNUDM_22280 (GbpA) [XPL47232.1]
CBM4+GH9
  ACNUDM_05800 [XPL46357.1]
CBM5
  ACNUDM_10335 [XPL44392.1]
  ACNUDM_05860 (fragment) [XPL46367.1]
CBM5+CBM5
  ACNUDM_23170 [XPL47403.1]
CBM5+CBM73+GH18
  ACNUDM_09650 [XPL46777.1]
CBM6
  ACNUDM_15640 [XPL47658.1]
CBM32
  ACNUDM_18040 [XPL48112.1]
CBM32+PL7
  ACNUDM_16070 [XPL48565.1]
CBM34+GH13
  ACNUDM_10565 (MalZ) [XPL44437.1]
CBM41+CBM48+GH13+CBM69
  ACNUDM_20190 (PulA) [XPL48512.1]
CBM48+GH13
  ACNUDM_24195 (GlgB) [XPL47597.1]
  ACNUDM_22935 (GlgX) [XPL47357.1]
CBM50
  ACNUDM_14940 [XPL45181.1]
  ACNUDM_19015 [XPL48291.1]
  ACNUDM_22660 [XPL48547.1]
  ACNUDM_12630 (NlpD) [XPL44803.1]
CBM50+CBM50+CBM50
  ACNUDM_13615 [XPL46806.1]
CBM69
  ACNUDM_21560 [XPL47093.1]
CBM102+GH17
  ACNUDM_21185 [XPL47019.1]
CBMnc
  ACNUDM_22670 [XPL47305.1]